Citrate cycle (TCA cycle) - Tepiditoga spiralis
KEGG pathway ocy00020
Organism: Tepiditoga spiralis (Prokaryotes > Bacteria > Thermotogota > Tepiditoga)
Derived from the reference map by orthology, which does not show that the pathway is active here.
Class: Metabolism > Carbohydrate metabolism

The citrate cycle (TCA cycle, Krebs cycle) is an important aerobic pathway for the final steps of the oxidation of carbohydrates and fatty acids. The cycle starts with acetyl-CoA, the activated form of acetate, derived from glycolysis and pyruvate oxidation for carbohydrates and from beta oxidation of fatty acids. The two-carbon acetyl group in acetyl-CoA is transferred to the four-carbon compound of oxaloacetate to form the six-carbon compound of citrate. In a series of reactions two carbons in citrate are oxidized to CO2 and the reaction pathway supplies NADH for use in the oxidative phosphorylation and other metabolic processes. The pathway also supplies important precursor metabolites including 2-oxoglutarate. At the end of the cycle the remaining four-carbon part is transformed back to oxaloacetate. According to the genome sequence data, many organisms seem to lack genes for the full cycle, but contain genes for specific segments.

Citrate cycle, second carbon oxidation, 2-oxoglutarate => oxaloacetate (module M00011, partly present)
(1) 2-Oxoglutarate + Enzyme N6-(lipoyl)lysine => [Dihydrolipoyllysine-residue succinyltransferase] S-succinyldihydrolipoyllysine. Reaction R00621 then R03316 or R01700. No gene is listed for this step.
(2) [Dihydrolipoyllysine-residue succinyltransferase] S-succinyldihydrolipoyllysine <=> Succinyl-CoA + Enzyme N6-(dihydrolipoyl)lysine. Reaction R02570. No gene is listed for this step.
(3) Enzyme N6-(dihydrolipoyl)lysine <=> Enzyme N6-(lipoyl)lysine. Enzyme N6-(dihydrolipoyl)lysine + NAD+ <=> Enzyme N6-(lipoyl)lysine + NADH + H+ (R07618, EC 1.8.1.4). Catalysed by dihydrolipoyl dehydrogenase: OSSY52_16020, OSSY52_21100.
  Alternative to steps 1-2: 2-Oxoglutarate <=> Succinyl-CoA. 2 Reduced ferredoxin + Succinyl-CoA + CO2 + 2 H+ <=> 2 Oxidized ferredoxin + 2-Oxoglutarate + CoA (R01197, EC 1.2.7.11, 1.2.7.3). Catalysed by 2-oxoglutarate/2-oxoacid ferredoxin oxidoreductase subunit alpha: OSSY52_01620, OSSY52_01890; 2-oxoglutarate/2-oxoacid ferredoxin oxidoreductase subunit beta: OSSY52_01880, OSSY52_21040; 2-oxoglutarate ferredoxin oxidoreductase subunit delta: OSSY52_01610, OSSY52_01900; 2-oxoglutarate ferredoxin oxidoreductase subunit gamma: OSSY52_01870, OSSY52_21030.
(4) Succinyl-CoA <=> Succinate. ATP + Succinate + CoA <=> ADP + Orthophosphate + Succinyl-CoA (R00405, EC 6.2.1.5). Catalysed by succinyl-CoA synthetase alpha subunit: OSSY52_06750; succinyl-CoA synthetase beta subunit: OSSY52_06740.
(5) Succinate <=> Fumarate. Reaction R02164. No gene is listed for this step.
(6) Fumarate <=> (S)-Malate. (S)-Malate <=> Fumarate + H2O (R01082, EC 4.2.1.2). Catalysed by fumarate hydratase subunit alpha: OSSY52_03440; fumarate hydratase subunit beta: OSSY52_03430.
(7) (S)-Malate => Oxaloacetate. Reaction R00342 or R00361. No gene is listed for this step.

Further reactions
  Pyruvate <=> Acetyl-CoA. 2 Reduced ferredoxin + Acetyl-CoA + CO2 + 2 H+ <=> 2 Oxidized ferredoxin + Pyruvate + CoA (R01196, EC 1.2.7.1, 1.2.7.11). Catalysed by pyruvate ferredoxin oxidoreductase alpha subunit: OSSY52_01080, porA (OSSY52_02790); pyruvate ferredoxin oxidoreductase beta subunit: OSSY52_01070, porB (OSSY52_02800); pyruvate ferredoxin oxidoreductase delta subunit: vorD (OSSY52_01090), porD (OSSY52_02780); pyruvate ferredoxin oxidoreductase gamma subunit: OSSY52_01100, porC (OSSY52_02770); 2-oxoglutarate/2-oxoacid ferredoxin oxidoreductase subunit alpha: OSSY52_01620, OSSY52_01890; 2-oxoglutarate/2-oxoacid ferredoxin oxidoreductase subunit beta: OSSY52_01880, OSSY52_21040.
  Oxaloacetate => Phosphoenolpyruvate. ATP + Oxaloacetate <=> ADP + Phosphoenolpyruvate + CO2 (R00341, EC 4.1.1.49). Catalysed by phosphoenolpyruvate carboxykinase (ATP): OSSY52_21270.

Compounds on the reference map, across all species
Pyruvate; Acetyl-CoA; 2-Oxoglutarate; Oxaloacetate; Succinate; Thiamin diphosphate; Phosphoenolpyruvate; Succinyl-CoA; Fumarate; (S)-Malate; Citrate; Isocitrate; cis-Aconitate; 2-(alpha-Hydroxyethyl)thiamine diphosphate; Oxalosuccinate; 3-Carboxy-1-hydroxypropyl-ThPP; Enzyme N6-(lipoyl)lysine; Enzyme N6-(dihydrolipoyl)lysine; [Dihydrolipoyllysine-residue succinyltransferase] S-succinyldihydrolipoyllysine; [Dihydrolipoyllysine-residue acetyltransferase] S-acetyldihydrolipoyllysine

Modules complete in this genome
  Gluconeogenesis, oxaloacetate => fructose-6P (M00003)
  Pyruvate oxidation, pyruvate => acetyl-CoA (M00307)

Related pathways
  Glycolysis / Gluconeogenesis; Ascorbate and aldarate metabolism; Fatty acid biosynthesis; Fatty acid degradation; Oxidative phosphorylation; Arginine biosynthesis; Alanine, aspartate and glutamate metabolism; Valine, leucine and isoleucine degradation; Tyrosine metabolism; D-Amino acid metabolism; Glyoxylate and dicarboxylate metabolism
